A KEGG organism pathway
Organism: Actinoalloteichus fjordicus (Prokaryotes > Bacteria > Actinomycetota > Actinoalloteichus)
Derived from the reference map by orthology, which does not show that the pathway is active here.

Reactions
2-Bromomaleylacetate => 2-Maleylacetate. 2-Bromomaleylacetate + NADH + H+ <=> 2-Maleylacetate + NAD+ + Bromide (R07781, EC 1.3.1.32). Catalysed by maleylacetate reductase: UA74_14515.
3-Fluoro-cis,cis-muconate <=> 4-Fluoromuconolactone (R08116, EC 5.5.1.1). Catalysed by muconate cycloisomerase: UA74_13875.

The pathway described above: Fluorobenzoate degradation - Actinoalloteichus fjordicus
KEGG pathway acad00364
Class: Metabolism > Xenobiotics biodegradation and metabolism
